Gluconeogenesis in Candidatus Arsenophonus lipoptenae CB

Genome GCF_001534665.1 (Gammaproteobacteria); 1 of 6 orthologous groups present.

- SuhB, Archaeal fructose-1,6-bisphosphatase (COG0483; EC 3.1.3.11): AUT07_RS00595 (WP_066282768.1, 259 aa)
  beta-D-fructose 1,6-bisphosphate + H2O = beta-D-fructose 6-phosphate + phosphate
Not found in this genome: PpsA (COG0574), PckA (COG1866), PckG (COG1274), Fbp (COG0158), FbpC (COG3855)
